Protein sumoylation in Trichinella murrelli

Class: Protein modification. Proteins placed by automatic annotation (unreviewed entries).

Other members. Genes: hira (T05_10560, A0A0V0T8D4)
